Organism: Faecalibacillus intestinalis. Proteins placed by automatic annotation (unreviewed entries).

Sub-pathway: 5-phospho-alpha-D-ribose 1-diphosphate from D-ribose 5-phosphate (route I)
Step 1 of 1: ribose-phosphate diphosphokinase (EC 2.7.6.1). Genes: prs (C7U54_03000, A0A2T3G6C7)
  D-ribose 5-phosphate + ATP = 5-phospho-alpha-D-ribose 1-diphosphate + AMP + H(+) [RHEA:15609]

Not placed at a step:
Member: phosphopentomutase (EC 5.4.2.7). Genes: deoB (C7U54_04350, A0A2T3G4S1)
  2-deoxy-alpha-D-ribose 1-phosphate = 2-deoxy-D-ribose 5-phosphate [RHEA:27658]
  alpha-D-ribose 1-phosphate = D-ribose 5-phosphate [RHEA:18793]

Pathway: 5-phospho-alpha-D-ribose 1-diphosphate biosynthesis (metabolic intermediate biosynthesis) in Faecalibacillus intestinalis.
